FMN biosynthesis in Acinetobacter qingfengensis

Class: Cofactor biosynthesis. Proteins placed by automatic annotation (unreviewed entries).

Sub-pathway: FMN from riboflavin (ATP route)
Step 1 of 1: riboflavin kinase (EC 2.7.1.26); FAD synthase (EC 2.7.7.2). Genes: BJI46_07190 (A0A1E7QWM8)
  riboflavin + ATP = FMN + ADP + H(+) [RHEA:14357]
  FMN + ATP + H(+) = FAD + diphosphate [RHEA:17237]
